Organism: Deinococcus humi. Proteins placed by automatic annotation (unreviewed entries).

Other members. Genes: HNQ08_003045 (A0A7W8JW55), HNQ08_002411 (A0A7W8NG13)

Pathway: 1,4-dihydroxy-2-naphthoate biosynthesis (quinol/quinone metabolism) in Deinococcus humi.
